Atrazine degradation - Reinekea forsetii
KEGG pathway rfo00791
Organism: Reinekea forsetii (Prokaryotes > Bacteria > other Gammaproteobacteria > Reinekea)
Genes are placed on KEGG's reference pathway by orthology. The organism may not use every step.
Class: Metabolism > Xenobiotics biodegradation and metabolism

## Reactions
- Urea => CO2. Urea + H2O <=> CO2 + 2 Ammonia (R00131, EC 3.5.1.5). Catalysed by urease subunit alpha: REIFOR_00713; urease subunit beta: REIFOR_00712; urease subunit gamma: REIFOR_00711.
- Urea-1-carboxylate => CO2. Urea-1-carboxylate + H2O <=> 2 CO2 + 2 Ammonia (R00005, EC 3.5.1.54). Catalysed by allophanate hydrolase: REIFOR_00286.
- Urea => HCO3-. Urea + 2 H2O <=> HCO3- + 2 Ammonia (R13420, EC 3.5.1.5). Catalysed by urease subunit alpha: REIFOR_00713; urease subunit beta: REIFOR_00712; urease subunit gamma: REIFOR_00711.
- Biuret => Urea-1-carboxylate. Biuret + H2O <=> Urea-1-carboxylate + Ammonia (R05563, EC 3.5.1.84). Catalysed by biuret amidohydrolase: entB (REIFOR_00277).
